A KEGG organism pathway
Organism: Candidatus Marifrigoribacter sp. Uisw_064 (Prokaryotes > Bacteria > Bacteroidota > Marifrigoribacter)
Derived from the reference map by orthology, which does not show that the pathway is active here.
Only part of this genome's gene assignments is listed here.

[Genes]
  secG (ABXT64_07615): preprotein translocase subunit SecG [K03075]
  ftsY (ABXT64_09700): fused signal recognition particle receptor [K03110]

Name of this pathway: Quorum sensing - Candidatus Marifrigoribacter sp. Uisw_064
KEGG pathway maui02024
Class: Cellular Processes > Cellular community - prokaryotes
